Pathway: Carbon fixation pathways in prokaryotes - Pseudomonas cucumis
KEGG pathway pcuc00720
Organism: Pseudomonas cucumis (Prokaryotes > Bacteria > other Gammaproteobacteria > Pseudomonas)
Projected from a reference pathway through KEGG orthologs, so not all of it need apply to this organism.
Only part of this genome's gene assignments is listed here.
Class: Metabolism > Energy metabolism

Reductive citrate cycle (Arnon-Buchanan cycle) (module M00173, partly present):
(1) Acetyl-CoA => Pyruvate. Reaction R01196 or R10866.
(2) Pyruvate => Phosphoenolpyruvate. ATP + Pyruvate + H2O <=> AMP + Phosphoenolpyruvate + Orthophosphate (R00199, EC 2.7.9.2). Catalysed by pyruvate, water dikinase: ppsA (PSH97_09180).
(3) Phosphoenolpyruvate => Oxaloacetate. Orthophosphate + Oxaloacetate <=> H2O + Phosphoenolpyruvate + CO2 (R00345, EC 4.1.1.31). Catalysed by phosphoenolpyruvate carboxylase: ppc (PSH97_05150).
  Alternative to steps 2-3: Pyruvate => Oxaloacetate. ATP + Pyruvate + HCO3- <=> ADP + Orthophosphate + Oxaloacetate (R00344, EC 6.4.1.1). Catalysed by pyruvate carboxylase subunit A: PSH97_28040; pyruvate carboxylase subunit B: oadA (PSH97_28035).
(4) Oxaloacetate => (S)-Malate. Reaction R00342.
(5) (S)-Malate <=> Fumarate. (S)-Malate <=> Fumarate + H2O (R01082, EC 4.2.1.2). Catalysed by fumarate hydratase, class I: PSH97_21870; fumarate hydratase, class II: PSH97_04125, PSH97_20305.
(6) Fumarate <=> Succinate. Quinone + Succinate <=> Hydroquinone + Fumarate (R02164, EC 1.3.5.1). Catalysed by succinate dehydrogenase flavoprotein subunit: sdhA (PSH97_08305); succinate dehydrogenase iron-sulfur subunit: PSH97_08310; succinate dehydrogenase cytochrome b subunit: sdhC (PSH97_08295); succinate dehydrogenase membrane anchor subunit: sdhD (PSH97_08300).
(7) Succinate => Succinyl-CoA. ATP + Succinate + CoA <=> ADP + Orthophosphate + Succinyl-CoA (R00405, EC 6.2.1.5). Catalysed by succinyl-CoA synthetase alpha subunit: sucD (PSH97_08335); succinyl-CoA synthetase beta subunit: sucC (PSH97_08330).
(8) Succinyl-CoA => 2-Oxoglutarate. Reaction R01197.
(9) 2-Oxoglutarate => Isocitrate. Isocitrate + NADP+ <=> 2-Oxoglutarate + CO2 + NADPH + H+ (R00267, EC 1.1.1.42). Catalysed by isocitrate dehydrogenase: icd (PSH97_18340), PSH97_18345.
(10) Isocitrate => cis-Aconitate. Isocitrate <=> cis-Aconitate + H2O (R01900, EC 4.2.1.3). Catalysed by aconitate hydratase 2 / 2-methylisocitrate dehydratase: acnB (PSH97_12580); aconitate hydratase A / 2-methylisocitrate dehydratase: acnA (PSH97_09490).
(11) cis-Aconitate => Citrate. Citrate <=> cis-Aconitate + H2O (R01325, EC 4.2.1.3). Catalysed by aconitate hydratase 2 / 2-methylisocitrate dehydratase: acnB; aconitate hydratase A / 2-methylisocitrate dehydratase: acnA.
(12) Citrate => (3S)-Citryl-CoA. Reaction R01322.
(13) (3S)-Citryl-CoA => Oxaloacetate + Acetyl-CoA. Reaction R00354.

Further reactions:
  Acetyl-CoA => Malonyl-CoA. ATP + Acetyl-CoA + HCO3- <=> ADP + Orthophosphate + Malonyl-CoA (R00742, EC 6.4.1.2). Catalysed by acetyl-CoA carboxylase, biotin carboxylase subunit: accC (PSH97_02965); acetyl-CoA carboxylase carboxyl transferase subunit alpha: PSH97_05380; acetyl-CoA carboxylase carboxyl transferase subunit beta: accD (PSH97_09985); acetyl-CoA carboxylase biotin carboxyl carrier protein: accB (PSH97_02970).
  (S)-Methylmalonyl-CoA => (R)-Methylmalonyl-CoA. (R)-Methylmalonyl-CoA <=> (S)-Methylmalonyl-CoA (R02765, EC 5.1.99.1). Catalysed by methylmalonyl-CoA/ethylmalonyl-CoA epimerase: PSH97_18010.
  Acetoacetyl-CoA => Acetyl-CoA. 2 Acetyl-CoA <=> CoA + Acetoacetyl-CoA (R00238, EC 2.3.1.9). Catalysed by acetyl-CoA C-acetyltransferase: PSH97_03130, PSH97_09020, PSH97_11255, PSH97_14440, PSH97_15385, PSH97_15955.
  10-Formyltetrahydrofolate => 5,10-Methenyltetrahydrofolate. 5,10-Methenyltetrahydrofolate + H2O <=> 10-Formyltetrahydrofolate + H+ (R01655, EC 3.5.4.9). Catalysed by methylenetetrahydrofolate dehydrogenase (NADP+) / methenyltetrahydrofolate cyclohydrolase: folD (PSH97_10370), folD (PSH97_15145), folD (PSH97_18820).
  5,10-Methenyltetrahydrofolate => 5,10-Methylenetetrahydrofolate. 5,10-Methylenetetrahydrofolate + NADP+ <=> 5,10-Methenyltetrahydrofolate + NADPH (R01220, EC 1.5.1.5). Catalysed by methylenetetrahydrofolate dehydrogenase (NADP+) / methenyltetrahydrofolate cyclohydrolase: folD.
  5,10-Methylenetetrahydrofolate => 5-Methyltetrahydrofolate. 5-Methyltetrahydrofolate + NAD+ <=> 5,10-Methylenetetrahydrofolate + NADH + H+ (R07168, EC 1.5.1.54). Catalysed by methylenetetrahydrofolate reductase (NADH): metF (PSH97_26130).
  Acetyl-CoA <=> Acetyl phosphate. Acetyl-CoA + Orthophosphate <=> CoA + Acetyl phosphate (R00230, EC 2.3.1.8). Catalysed by phosphate acetyltransferase: pta (PSH97_04295).
  Acetate => Acetyl-CoA. ATP + Acetate + CoA <=> AMP + Diphosphate + Acetyl-CoA (R00235, EC 6.2.1.1). Catalysed by acetyl-CoA synthetase: acs (PSH97_07095), PSH97_14450, acsA (PSH97_17780), acs (PSH97_23730).
